One subsystem of AGORA2 Streptococcus mitis SPAR10, a genome-scale metabolic model of Streptococcus mitis SPAR10, version 2.01: 16 reactions and 14 genes.

1. S-Adenosyl-L-methionine:zymosterol C-methyltransferase
   S-Adenosyl-L-methionine + zymosterol ⇌ S-Adenosyl-L-homocysteine + Fecosterol + H+  (cytosol)
   Genes: SPAR10_RS06805 or WP_004252295.1

2. S-Adenosyl-L-methionine: Cycloartenol Methyltransferase
   S-Adenosyl-L-methionine + Cycloartenol ⇌ 24-Methylenecycloartanol + S-Adenosyl-L-homocysteine + H+  (cytosol)
   Genes: WP_004252295.1 or SPAR10_RS06805

3. hydroxycinnamoyl-CoA:anthocyanidin 3,5-diglucoside 5-O-glucoside-6-O-hydroxycinnamoyltransferase
   Caffeoyl-CoA + Pelargonidin 3,5-di-beta-D-glucoside ⇌ CoA + H+ + Pelargonidin 3-glucoside 5-caffeoylglucoside  (cytosol)
   Genes: SPAR10_RS09615

4. hydroxycinnamoyl-CoA:anthocyanidin 3,5-diglucoside 5-O-glucoside-6-O-hydroxycinnamoyltransferase
   Caffeoyl-CoA + Delphinidin 3,5-diglucoside ⇌ CoA + Delphinidin 3-glucoside 5-caffoyl-glucoside + H+  (cytosol)
   Genes: SPAR10_RS09615

5. hydroxycinnamoyl-CoA:anthocyanidin 3,5-diglucoside 5-O-glucoside-6-O-hydroxycinnamoyltransferase
   4-coumaroyl-CoA(4-) + Pelargonidin 3,5-di-beta-D-glucoside ⇌ Pelargonidin 3-O-beta-D-glucoside 5-O-(6-coumaroyl-beta-D-glucoside) + CoA  (cytosol)
   Genes: SPAR10_RS09615

6. hydroxycinnamoyl-CoA:anthocyanidin 3,5-diglucoside 5-O-glucoside-6-O-hydroxycinnamoyltransferase
   4-coumaroyl-CoA(4-) + Delphinidin 3,5-diglucoside ⇌ Delphinidin 3-O-beta-D-glucoside 5-O-(6-coumaroyl-beta-D-glucoside) + CoA  (cytosol)
   Genes: SPAR10_RS09615

7. hydroxycinnamoyl-CoA:anthocyanidin 3,5-diglucoside 5-O-glucoside-6-O-hydroxycinnamoyltransferase
   Caffeoyl-CoA + Cyanin ⇌ Cyanidin 3-glucoside 5-caffeoylglucoside + CoA + H+  (cytosol)
   Genes: SPAR10_RS09615

8. hydroxycinnamoyl-CoA:anthocyanidin 3,5-diglucoside 5-O-glucoside-6-O-hydroxycinnamoyltransferase
   4-coumaroyl-CoA(4-) + Cyanin ⇌ Cyanidin 3-O-beta-D-glucoside 5-O-(6-coumaroyl-beta-D-glucoside) + CoA  (cytosol)
   Genes: SPAR10_RS09615

9. 4-Methylumbelliferyl-acetate acylhydrolase
   4-Methylumbelliferyl acetate + H2O ⇌ Acetate + H+ + Hymecromone  (cytosol)
   Genes: WP_004251768.1

10. (R)-mandelate:NAD+ 2-oxidoreductase
   NAD+ + (R)-Mandelate ⇌ Benzoylformate + H+ + NADH  (cytosol)
   Genes: WP_004253443.1 or SPAR10_RS09285

11. (R)-(+)-Citronellal:NAD+ Oxidoreductase
   H2O + NAD+ + (R)-(+)-Citronellal ⇌ Citronellate + 2 H+ + NADH  (cytosol)
   Genes: WP_004253443.1 or SPAR10_RS09285

12. (S)-(-)-Citronellal:NAD+ Oxidoreductase
   H2O + NAD+ + (S)-3,7-Dimethyloct-6-enal ⇌ Citronellate + 2 H+ + NADH  (cytosol)
   Genes: SPAR10_RS09285 or WP_004253443.1

13. thiomorpholine-3-carboxylate:NADP+ 5,6-oxidoreductase
   NADP+ + Thiomorpholine 3-carboxylate ⇌ 3,4-Dehydrothiomorpholine-3-carboxylate + H+ + NADPH  (cytosol)
   Genes: WP_004252639.1 or WP_004252139.1 or WP_004252640.1

14. thiomorpholine-3-carboxylate:NAD+ 5,6-oxidoreductase
   NAD+ + Thiomorpholine 3-carboxylate ⇌ 3,4-Dehydrothiomorpholine-3-carboxylate + H+ + NADH  (cytosol)
   Genes: WP_004252640.1 or WP_004252139.1 or WP_004252639.1

15. violaxanthin-neoxanthin isomerase (epoxide-opening)
   Violaxanthin ⇌ Neoxanthin  (cytosol)
   Genes: WP_033630843.1 or WP_004253633.1 or WP_004254105.1 or SPAR10_RS10485 or WP_004251567.1

16. violaxanthin-neoxanthin isomerase (epoxide-opening)
   9-cis-Neoxanthin ⇌ 9-cis-Violaxanthin  (cytosol)
   Genes: WP_004251567.1 or SPAR10_RS10485 or WP_004254105.1 or WP_033630843.1 or WP_004253633.1

Genes: SPAR10_RS06805, WP_004252295.1, SPAR10_RS09615, WP_004251768.1, WP_004253443.1, SPAR10_RS09285, WP_004252639.1, WP_004252139.1, WP_004252640.1, WP_033630843.1, WP_004253633.1, WP_004254105.1, SPAR10_RS10485, WP_004251567.1

Subsystem: Flavonoid, isoflavonoid, and polyphenol metabolism